Organism: Zavarzinia compransoris. Proteins placed by automatic annotation (unreviewed entries).

Member: 4-hydroxybenzoate polyprenyltransferase (EC 2.5.1.39). Genes: ubiA (DKG75_15500, A0A317DYU5)
  all-trans-octaprenyl diphosphate + 4-hydroxybenzoate = 4-hydroxy-3-(all-trans-octaprenyl)benzoate + diphosphate [RHEA:27782]
Member: 2-methoxy-6-polyprenyl-1,4-benzoquinol methylase (EC 2.1.1.201); demethylmenaquinone methyltransferase (EC 2.1.1.163). Genes: ubiE (DKG75_10760, A0A317E1J4)
  a 2-methoxy-6-(all-trans-polyprenyl)benzene-1,4-diol + S-adenosyl-L-methionine = a 5-methoxy-2-methyl-3-(all-trans-polyprenyl)benzene-1,4-diol + S-adenosyl-L-homocysteine + H(+) [RHEA:28286]
  a 2-demethylmenaquinol + S-adenosyl-L-methionine = a menaquinol + S-adenosyl-L-homocysteine + H(+) [RHEA:42640]
Member: 3-demethylubiquinol 3-O-methyltransferase (EC 2.1.1.64); 2-polyprenyl-6-hydroxyphenol methylase (EC 2.1.1.222). Genes: ubiG (DKG75_10580, A0A317EAQ6)
  a 3-demethylubiquinol + S-adenosyl-L-methionine = a ubiquinol + S-adenosyl-L-homocysteine + H(+) [RHEA:44380]
  a 3-(all-trans-polyprenyl)benzene-1,2-diol + S-adenosyl-L-methionine = a 2-methoxy-6-(all-trans-polyprenyl)phenol + S-adenosyl-L-homocysteine + H(+) [RHEA:31411]
Other members. Genes: DKG75_12440 (A0A317E2Y7), ubiB (DKG75_10765, A0A317E506), DKG75_01810 (A0A317EAY8)

Pathway: ubiquinone biosynthesis (cofactor biosynthesis) in Zavarzinia compransoris.
